# Porphyrin metabolism - Serratia quinivorans
KEGG pathway squ00860
Organism: Serratia quinivorans (Prokaryotes > Bacteria > Enterobacteria > Serratia)
Derived from the reference map by orthology, which does not show that the pathway is active here.
Only part of this genome's gene assignments is listed here.
Class: Metabolism > Metabolism of cofactors and vitamins

## Heme biosynthesis, plants and bacteria, glutamate => heme (module M00121, complete in this genome)
1) L-Glutamate => L-Glutamyl-tRNA(Glu). tRNA(Glu) + L-Glutamate + ATP <=> L-Glutamyl-tRNA(Glu) + Diphosphate + AMP (R05578, EC 6.1.1.17). Catalysed by glutamyl-tRNA synthetase: gltX (E4343_23640).
2) L-Glutamyl-tRNA(Glu) => (S)-4-Amino-5-oxopentanoate. L-Glutamyl-tRNA(Glu) + NADPH + H+ <=> (S)-4-Amino-5-oxopentanoate + tRNA(Glu) + NADP+ (R04109, EC 1.2.1.70). Catalysed by glutamyl-tRNA reductase: hemA (E4343_06195).
3) (S)-4-Amino-5-oxopentanoate => 5-Aminolevulinate. 5-Aminolevulinate <=> (S)-4-Amino-5-oxopentanoate (R02272, EC 5.4.3.8). Catalysed by glutamate-1-semialdehyde 2,1-aminomutase: hemL (E4343_12690).
4) 5-Aminolevulinate => Porphobilinogen. 2 5-Aminolevulinate <=> Porphobilinogen + 2 H2O (R00036, EC 4.2.1.24). Catalysed by porphobilinogen synthase: hemB (E4343_14985).
5) Porphobilinogen => Hydroxymethylbilane. 4 Porphobilinogen + H2O <=> Hydroxymethylbilane + 4 Ammonia (R00084, EC 2.5.1.61). Catalysed by hydroxymethylbilane synthase: hemC (E4343_15380).
6) Hydroxymethylbilane => Uroporphyrinogen III. Hydroxymethylbilane <=> Uroporphyrinogen III + H2O (R03165, EC 4.2.1.75). Catalysed by uroporphyrinogen-III synthase: hemD (E4343_15385).
7) Uroporphyrinogen III => Coproporphyrinogen III. Uroporphyrinogen III <=> Coproporphyrinogen III + 4 CO2 (R03197, EC 4.1.1.37). Catalysed by uroporphyrinogen decarboxylase: hemE (E4343_14770).
8) Coproporphyrinogen III => Protoporphyrinogen IX. Coproporphyrinogen III + Oxygen <=> Protoporphyrinogen IX + 2 CO2 + 2 H2O (R03220, EC 1.3.3.3). Catalysed by coproporphyrinogen III oxidase: hemF (E4343_23375). Alternatively: Coproporphyrinogen III + 2 S-Adenosyl-L-methionine <=> Protoporphyrinogen IX + 2 CO2 + 2 L-Methionine + 2 5'-Deoxyadenosine (R06895, EC 1.3.98.3). Catalysed by oxygen-independent coproporphyrinogen III oxidase: hemN (E4343_16435).
9) Protoporphyrinogen IX => Protoporphyrin. Protoporphyrinogen IX + 3 Quinone <=> Protoporphyrin + 3 Hydroquinone (R09489, EC 1.3.5.3). Catalysed by menaquinone-dependent protoporphyrinogen oxidase: hemG (E4343_14930).
10) Protoporphyrin => Heme. Protoporphyrin + Fe2+ <=> Heme + 2 H+ (R00310, EC 4.98.1.1). Catalysed by protoporphyrin/coproporphyrin ferrochelatase: E4343_10730.

## Siroheme biosynthesis, glutamyl-tRNA => siroheme (module M00846, complete in this genome)
1) L-Glutamyl-tRNA(Glu) => (S)-4-Amino-5-oxopentanoate. Reaction R04109 (hemA), as in step 2 of module M00121.
2) (S)-4-Amino-5-oxopentanoate => 5-Aminolevulinate. Reaction R02272 (hemL), as in step 3 of module M00121.
3) 5-Aminolevulinate => Porphobilinogen. Reaction R00036 (hemB), as in step 4 of module M00121.
4) Porphobilinogen => Hydroxymethylbilane. Reaction R00084 (hemC), as in step 5 of module M00121.
5) Hydroxymethylbilane => Uroporphyrinogen III. Reaction R03165 (hemD), as in step 6 of module M00121.
6) Uroporphyrinogen III => Precorrin 2. 2 S-Adenosyl-L-methionine + Uroporphyrinogen III <=> 2 S-Adenosyl-L-homocysteine + Precorrin 2 (R03194, EC 2.1.1.107). Catalysed by uroporphyrin-III C-methyltransferase / precorrin-2 dehydrogenase / sirohydrochlorin ferrochelatase: cobA (E4343_12475), cobA (E4343_17770); uroporphyrin-III C-methyltransferase: cobA (E4343_01520); uroporphyrin-III C-methyltransferase: hemX (E4343_15390).
7) Precorrin 2 => Sirohydrochlorin. Precorrin 2 + NAD+ <=> Sirohydrochlorin + NADH + H+ (R03947, EC 1.3.1.76). Catalysed by uroporphyrin-III C-methyltransferase / precorrin-2 dehydrogenase / sirohydrochlorin ferrochelatase: cobA.
8) Sirohydrochlorin => Siroheme. Siroheme + 2 H+ <=> Fe2+ + Sirohydrochlorin (R02864, EC 4.99.1.4). Catalysed by uroporphyrin-III C-methyltransferase / precorrin-2 dehydrogenase / sirohydrochlorin ferrochelatase: cobA.

## Further reactions
Cob(II)yrinate a,c diamide => Adenosyl cobyrinate a,c diamide. 2 ATP + 2 Cob(II)yrinate a,c diamide + [Reduced NADPH---hemoprotein reductase] <=> 2 Triphosphate + 2 Adenosyl cobyrinate a,c diamide + [Oxidized NADPH---hemoprotein reductase] (R12184, EC 2.5.1.17). Catalysed by cob(I)alamin adenosyltransferase: cobO (E4343_02800).
Coproporphyrin III => Fe-coproporphyrin III. Fe-coproporphyrin III + 2 H+ <=> Coproporphyrin III + Fe2+ (R11329, EC 4.99.1.9). Catalysed by protoporphyrin/coproporphyrin ferrochelatase: E4343_10730.
Glycine => 5-Aminolevulinate. Succinyl-CoA + Glycine <=> 5-Aminolevulinate + CoA + CO2 (R00830, EC 2.3.1.37). Catalysed by 5-aminolevulinate synthase: hemA (E4343_07035).
Cob(I)yrinate a,c diamide => Adenosyl cobyrinate a,c diamide. Cob(I)yrinate a,c diamide + ATP <=> Adenosyl cobyrinate a,c diamide + Triphosphate (R05220, EC 2.5.1.17). Catalysed by cob(I)alamin adenosyltransferase: cobO.
Uroporphyrinogen I => Coproporphyrinogen I. Uroporphyrinogen I <=> Coproporphyrinogen I + 4 CO2 (R04972, EC 4.1.1.37). Catalysed by uroporphyrinogen decarboxylase: hemE.
Fe2+ => Fe3+. Oxygen + 4 Fe2+ + 4 H+ <=> 4 Fe3+ + 2 H2O (R00078, EC 1.16.3.1). Catalysed by bacterioferritin: E4343_18025.
Heme => Heme O. Heme + H2O + trans,trans-Farnesyl diphosphate <=> Heme O + Diphosphate (R07411, EC 2.5.1.141). Catalysed by heme o synthase: cyoE (E4343_11025).
Cob(I)alamin => Cobamide coenzyme. ATP + Cob(I)alamin <=> Triphosphate + Cobamide coenzyme (R01492, EC 2.5.1.17). Catalysed by cob(I)alamin adenosyltransferase: cobO.
Cobinamide => Adenosyl cobinamide. ATP + Cobinamide <=> Triphosphate + Adenosyl cobinamide (R07268, EC 2.5.1.17). Catalysed by cob(I)alamin adenosyltransferase: cobO.

## Modules complete in this genome
Heme biosynthesis, plants and bacteria, glutamate => heme (M00121)
Siroheme biosynthesis, glutamyl-tRNA => siroheme (M00846)
